Sec pathway in Richelia sinica FACHB-800 FACHB 800

Genome GCF_019056575.1 (Cyanobacteriota); 7 of 9 orthologous groups present.

- SecA, Preprotein translocase subunit SecA (COG0653): B6N60_RS00775 (WP_190607304.1, 929 aa), B6N60_RS14640 (WP_190601399.1, 725 aa)
- SecE, Preprotein translocase subunit SecE (COG0690): B6N60_RS17545 (WP_190603359.1, 73 aa)
- SecG, Protein translocase subunit SecG (COG1314): B6N60_RS17415 (WP_190603284.1, 77 aa)
- SecY, Preprotein translocase subunit SecY (COG0201): B6N60_RS17280 (WP_190603231.1, 437 aa)
- Srp, Signal recognition particle GTPase Srp/Ffh (COG0541): B6N60_RS21735 (WP_190607761.1, 487 aa)
- FtsY, Signal recognition particle GTPase FtsY (COG0552): B6N60_RS06650 (WP_190601690.1, 529 aa)
- YidC, Membrane protein insertase Oxa1/YidC/SpoIIIJ (COG0706): B6N60_RS05685 (WP_190602637.1, 381 aa)
Not found in this genome: SecB (COG1952), Oxa1 (COG1422)
